Organism: Luteipulveratus mongoliensis. Proteins placed by automatic annotation (unreviewed entries).

Member: cytochrome-c oxidase (EC 7.1.1.9). Genes: VV02_16995 (A0A0K1JKP7)
  4 Fe(II)-[cytochrome c] + O2 + 8 H(+)(in) = 4 Fe(III)-[cytochrome c] + 2 H2O + 4 H(+)(out) [RHEA:11436]

Pathway: oxidative phosphorylation (energy metabolism) in Luteipulveratus mongoliensis.
